Porphyrin and chlorophyll metabolism in unclassified Ruminococcaceae (metagenomic species pangenome msp_1296c)
Subsystem of Gut microbiome atlas model msp_1296c, a genome-scale metabolic model of unclassified Ruminococcaceae (metagenomic species pangenome msp_1296c). It holds 31 reactions.
The model file names no subsystems; reactions are grouped by the subsystem or pathway that their identifiers have in BiGG, VMH, KEGG or MetaCyc, so a group may be only a fragment of its pathway.

1. 5-Aminolevulinate hydro-lyase(adding 5-aminolevulinate and, EC 4.2.1.24
   2 5-Aminolevulinate -> 2 H2O + H+ + Porphobilinogen  (cytosol)

2. Porphobilinogen ammonia-lyase (polymerizing), EC 2.5.1.61, 4.3.1.8
   H2O + 4 Porphobilinogen -> 4 NH3 + Hydroxymethylbilane  (cytosol)

3. Hydroxymethylbilane hydro-lyase(cyclizing), EC 4.2.1.75
   Hydroxymethylbilane <-> H2O + UroporphyrinogenIII  (cytosol)

4. S-Adenosyl-L-methionine:uroporphyrin-III C-methyltransferase, EC 2.1.1.107
   2 S-Adenosyl-L-methionine + UroporphyrinogenIII <-> 2 S-Adenosyl-homocysteine + 2 H+ + Precorrin 2  (cytosol)

5. S-Adenosyl-L-methionine:1-precorrin-6Y C5,15-methyltransferase, EC 2.1.1.132
   2 S-Adenosyl-L-methionine + Precorrin 6B <-> CO2 + 2 S-Adenosyl-homocysteine + 2 H+ + Precorrin 8  (cytosol)

6. S-Adenosyl-L-methionine:precorrin-3B C17-methyltransferase, EC 2.1.1.131
   S-Adenosyl-L-methionine + Precorrin 3B <-> S-Adenosyl-homocysteine + 2 H+ + Precorrin 4  (cytosol)

7. S-adenosyl-L-methionine:precorrin-4 C11 methyltransferase, EC 2.1.1.133
   S-Adenosyl-L-methionine + Precorrin 4 <-> S-Adenosyl-homocysteine + H+ + Precorrin 5  (cytosol)

8. precorrin-3B C17-methyltransferase, EC 2.1.1.131
   S-Adenosyl-L-methionine + Cobalt-precorrin 3 <-> S-Adenosyl-homocysteine + H+ + Cobalt-precorrin 4  (cytosol)

9. cobalt-precorrin-4 methyltransferase, EC 2.1.1.133
   S-Adenosyl-L-methionine + Cobalt-precorrin 4 <-> S-Adenosyl-homocysteine + Cobalt-precorrin 5  (cytosol)

10. Precorrin 8X 11,12-methylmutase, EC 5.4.1.2
   H+ + Precorrin 8 <-> Hydrogenobyrinate  (cytosol)

11. Uroporphyrinogen-III carboxy-lyase, EC 4.1.1.37
   4 H+ + UroporphyrinogenIII <-> 4 CO2 + CoproporphyrinogenIII  (cytosol)

12. Coproporphyrinogen:oxygen oxidoreductase(decarboxylating), EC 1.3.3.3
   O2 + 2 H+ + CoproporphyrinogenIII -> 2 H2O + 2 CO2 + ProtoporphyrinogenIX  (cytosol)

13. coproporphyrinogen-III:S-adenosyl-L-methionine, EC 1.3.99.22
   2 S-Adenosyl-L-methionine + CoproporphyrinogenIII <-> 2 CO2 + 2 L-Methionine + ProtoporphyrinogenIX + 2 5'-Deoxyadenosine  (cytosol)

14. (S)-4-Amino-5-oxopentanoate 4,5-aminomutase, EC 5.4.3.8
   5-Aminolevulinate <-> L-Glutamate1-semialdehyde  (cytosol)

15. L-glutamate-semialdehyde: NADP+, EC 1.2.1.70
   NADPH + H+ + L-Glutamyl-tRNA-Glu <-> NADP + L-Glutamate1-semialdehyde + tRNA-Glu  (cytosol)

16. L-Glutamate:tRNA(Glu) ligase (AMP-forming), EC 6.1.1.17, 6.1.1.24
   ATP + L-Glutamate + H+ + tRNA-Glu -> PPi + AMP + L-Glutamyl-tRNA-Glu  (cytosol)

17. S-Adenosyl-L-methionine:uroporphyrin-III C-methyltransferase, EC 4.99.1.4
   2 H+ + Siroheme -> Sirohydrochlorin + Fe2+  (cytosol)

18. S-Adenosyl-L-methionine:uroporphyrin-III C-methyltransferase, EC 1.3.1.76, 2.1.1.107
   NADH + H+ + Sirohydrochlorin -> NAD + Precorrin 2  (cytosol)

19. Protoporphyrin ferro-lyase, EC 4.99.1.1
   Protoporphyrin + Fe2+ -> Heme + 2 H+  (cytosol)

20. Nicotinate-nucleotide:dimethylbenzimidazole, EC 2.4.2.21
   Nicotinate ribonucleotide + Dimethylbenzimidazole <-> H+ + Niacin + alpha-Ribazole 5'-phosphate  (cytosol)

21. Uroporphyrinogen I carboxy-lyase, EC 4.1.1.37
   4 H+ + UroporphyrinogenI <-> 4 CO2 + CoproporphyrinogenI  (cytosol)

22. precorrin-6Y:NADP+ oxidoreductase, EC 1.3.1.54
   NADP + Precorrin 6B <-> NADPH + H+ + Precorrin 6A  (cytosol)

23. adenosylcobyric acid synthase (glutamine-hydrolysing), EC 6.3.5.10
   4 H2O + 4 ATP + 4 L-Glutamine + Adenosyl cobyrinate diamide <-> 4 ADP + 4 Phosphate + 4 L-Glutamate + 4 H+ + Adenosylcobyric acid  (cytosol)

24. adenosylcobyric acid:(R)-1-aminopropan-2-yl phosphate ligase, EC 6.3.1.10
   ATP + (R)-1-Aminopropan-2-yl phosphate + Adenosylcobyric acid <-> ADP + Phosphate + 2 H+ + Adenosyl cobinamide phosphate  (cytosol)

25. Adenosyl cobinamide kinase, EC 2.7.1.156
   ADP + H+ + Adenosyl cobinamide phosphate -> ATP + Adenosyl cobinamide  (cytosol)

26. adenosylcobyric acid:(R)-1-aminopropan-2-ol ligase (ADP-forming), EC 6.3.1.10
   ADP + Phosphate + H+ + Adenosyl cobinamide -> ATP + 1-Aminopropan-2-ol + Adenosylcobyric acid  (cytosol)

27. Adenosyl cobinamide phosphate guanyltransferase, EC 2.7.7.62
   GTP + H+ + Adenosyl cobinamide phosphate <-> PPi + Adenosylcobinamide-GDP  (cytosol)

28. Adenosylcobalamin 5'-phosphate synthase, EC 2.7.8.26
   alpha-Ribazole + Adenosylcobinamide-GDP <-> GMP + Calomide  (cytosol)

29. rxn04413, EC 2.7.1.156
   GDP + H+ + Adenosyl cobinamide phosphate -> GTP + Adenosyl cobinamide  (cytosol)

30. precorrin-6A reductase, EC 1.3.1.54
   NADPH + H+ + Cobalt-precorrin 6 <-> NADP + Cobalt-precorrin 6B  (cytosol)

31. rxn07586, EC 3.7.1.12
   H+ + Acetaldehyde + Cobalt-precorrin 5B -> H2O + Cobalt-precorrin 5  (cytosol)